One subsystem of EMBL GEMs Vibrio breoganii FF50, a genome-scale metabolic model of Vibrio breoganii FF50: 37 reactions and 15 genes.
The model file names no subsystems; reactions are grouped by the subsystem or pathway that their identifiers have in BiGG, VMH, KEGG or MetaCyc, so a group may be only a fragment of its pathway.

1. 1,4-alpha-D-glucan transport via diffusion (extracellular to periplasm) irreversible, EC 2.4.1.161
   1,4-alpha-D-glucan [extracellular space] => 1,4-alpha-D-glucan [periplasm]
   Genes: WP_065210395.1

2. 3OXOADPt LPAREN ex RPAREN
   3-Oxoadipate [extracellular space] <=> 3-Oxoadipate [periplasm]

3. Adenosine transport via diffusion (extracellular to periplasm)
   Adenosine [extracellular space] <=> Adenosine [periplasm]
   Genes: WP_065209545.1

4. Arsenate transporter (extracellular to periplasm)
   Arsenate [extracellular space] <=> Arsenate [periplasm]
   Genes: WP_065209890.1

5. Chloramphenicol transport via TolC system
   Chloramphenicol [periplasm] + H+ [periplasm] => H+ [cytosol] + Chloramphenicol [extracellular space]
   Genes: (tolC and WP_065210510.1 and WP_082961380.1) or (WP_065209889.1 and WP_065210510.1 and WP_082961380.1)

6. Deoxyadenosine transport via diffusion (extracellular to periplasm)
   Deoxyadenosine [extracellular space] <=> Deoxyadenosine [periplasm]
   Genes: WP_065209545.1

7. Deoxycytidine transport via diffusion (extracellular to periplasm)
   Deoxycytidine [extracellular space] <=> Deoxycytidine [periplasm]
   Genes: WP_065209545.1

8. Fatty acid (dodecanoate) transport via facilitated irreversible diffusion (extracellular to periplasm)
   Dodecanoate (n-C12:0) [extracellular space] => Dodecanoate (n-C12:0) [periplasm]
   Genes: WP_065210073.1

9. Doxorubicin transport via TolC system
   Doxorubicin [periplasm] + H+ [periplasm] => H+ [cytosol] + Doxorubicin [extracellular space]
   Genes: (tolC and WP_065210510.1 and WP_082961380.1) or (WP_065209889.1 and WP_065210510.1 and WP_082961380.1)

10. Deoxyuridine transport via diffusion (extracellular to periplasm)
   Deoxyuridine [extracellular space] <=> Deoxyuridine [periplasm]
   Genes: WP_065209545.1

11. Fe-enterobactin transport via ton system (extracellular)
   Fe-enterobactin [extracellular space] + H+ [periplasm] => H+ [cytosol] + Fe-enterobactin [periplasm]

12. Fusidic acid transport via TolC system
   Fusidic acid [periplasm] + H+ [periplasm] => H+ [cytosol] + Fusidic acid [extracellular space]
   Genes: (tolC and WP_065210510.1 and WP_082961380.1) or (WP_065209889.1 and WP_065210510.1 and WP_082961380.1)

13. Guanine transport via diffusion (extracellular to periplasm)
   Guanine [extracellular space] <=> Guanine [periplasm]
   Genes: WP_065209545.1 or WP_065209890.1

14. Hexadecanoate transport via facilitated irreversible diffusion (extracellular to periplasm)
   Hexadecanoate (n-C16:0) [extracellular space] => Hexadecanoate (n-C16:0) [periplasm]
   Genes: WP_065210073.1

15. Hexadecenoate transport via facilitated irreversible diffusion (extracellular to periplasm)
   Hexadecenoate (n-C16:1) [extracellular space] => Hexadecenoate (n-C16:1) [periplasm]
   Genes: WP_065210073.1

16. 4-hydroxyphenylacetate transport via diffusion (extracellular to periplasm)
   4-Hydroxyphenylacetate [extracellular space] <=> 4-Hydroxyphenylacetate [periplasm]
   Genes: OCU35_RS15495 or WP_065209725.1 or WP_065210790.1

17. Inosine transport via diffusion (extracellular to periplasm)
   Inosine [extracellular space] <=> Inosine [periplasm]
   Genes: WP_065209545.1

18. Maltohexaose transport via diffusion (extracellular to periplasm) irreversible
   Maltohexaose [extracellular space] => Maltohexaose [periplasm]
   Genes: WP_065210395.1

19. MaltopentaoseMaltotriose transport via diffusion (extracellular to periplasm) irreversible
   Maltopentaose [extracellular space] => Maltopentaose [periplasm]
   Genes: WP_065210395.1

20. MaltoseMaltotriose transport via diffusion (extracellular to periplasm) irreversible
   Maltose [extracellular space] => Maltose [periplasm]
   Genes: WP_065210395.1

21. Maltotriose transport via diffusion (extracellular to periplasm) irreversible
   Maltotriose [extracellular space] => Maltotriose [periplasm]
   Genes: WP_065210395.1

22. MaltotetraoseMaltotriose transport via diffusion (extracellular to periplasm) irreversible
   Maltotetraose [extracellular space] => Maltotetraose [periplasm]
   Genes: WP_065210395.1

23. Minocycline transport via TolC system
   H+ [periplasm] + Minocycline [periplasm] => H+ [cytosol] + Minocycline [extracellular space]
   Genes: (tolC and WP_065210510.1 and WP_082961380.1) or (WP_065209889.1 and WP_065210510.1 and WP_082961380.1)

24. Nitrogen exchange, diffusion (extra-organism to periplasm)
   Nitrogen [extracellular space] <=> Nitrogen [periplasm]
   Genes: WP_065209890.1

25. Octadecanoate transport via facilitated irreversible diffusion (extracellular to periplasm)
   Octadecanoate (n-C18:0) [extracellular space] => Octadecanoate (n-C18:0) [periplasm]
   Genes: WP_065210073.1

26. Octadecenoate (n-C18:1) transport via facilitated irreversible diffusion (extracellular to periplasm)
   Octadecenoate (n-C18:1) [extracellular space] => Octadecenoate (n-C18:1) [periplasm]
   Genes: WP_065210073.1

27. Oxalate:Formate antiporter (extracellular to periplasm)
   Oxalate [extracellular space] <=> Oxalate [periplasm]
   Genes: WP_065209890.1

28. Salmochelin S4 Fe III transport via ton system extracellular
   H+ [periplasm] + Salmochelin-S4-Fe-III [extracellular space] => H+ [cytosol] + Salmochelin-S4-Fe-III [periplasm]
   Genes: tolQ and OCU35_RS08350 and WP_017029847.1 and OCU35_RS05235

29. Toluene  outer membrane porin transport
   Toluene [extracellular space] <=> Toluene [periplasm]
   Genes: WP_065209890.1

30. Tetradecanoate transport via facilitated irreversible diffusion (extracellular to periplasm)
   Tetradecanoate (n-C14:0) [extracellular space] => Tetradecanoate (n-C14:0) [periplasm]
   Genes: WP_065210073.1

31. Tetradecenoate transport via facilitated irreversible diffusion (extracellular to periplasm)
   Tetradecenoate (n-C14:1) [extracellular space] => Tetradecenoate (n-C14:1) [periplasm]
   Genes: WP_065210073.1

32. Tetracycline transport via TolC system
   H+ [periplasm] + Tetracycline [periplasm] => H+ [cytosol] + Tetracycline [extracellular space]
   Genes: (tolC and WP_065210510.1 and WP_082961380.1) or (WP_065209889.1 and WP_065210510.1 and WP_082961380.1)

33. Uridine transport via diffusion (extracellular to periplasm)
   Uridine [extracellular space] <=> Uridine [periplasm]
   Genes: WP_065209545.1

34. Novobiocin transport via diffusion (extracellular to periplasm)
   Novobiocin [extracellular space] <=> Novobiocin [periplasm]
   Genes: none (spontaneous)

35. Novobiocin transport via TolC system
   H+ [periplasm] + Novobiocin [periplasm] => H+ [cytosol] + Novobiocin [extracellular space]
   Genes: (tolC and WP_065210510.1 and WP_082961380.1) or (WP_065209889.1 and WP_065210510.1 and WP_082961380.1)

36. Rifampin transport via diffusion (extracellular to periplasm)
   Rifampin [extracellular space] <=> Rifampin [periplasm]
   Genes: none (spontaneous)

37. Rifampin transport via TolC system
   H+ [periplasm] + Rifampin [periplasm] => H+ [cytosol] + Rifampin [extracellular space]
   Genes: (tolC and WP_065210510.1 and WP_082961380.1) or (WP_065209889.1 and WP_065210510.1 and WP_082961380.1)

Genes: WP_065210395.1, WP_065209545.1, WP_065209890.1, tolC, WP_065210510.1, WP_082961380.1, WP_065209889.1, WP_065210073.1, OCU35_RS15495, WP_065209725.1, WP_065210790.1, tolQ, OCU35_RS08350, WP_017029847.1, OCU35_RS05235

Subsystem: Transport, Outer Membrane